Metabolic network seed_Seed272623_1 of Lactococcus lactis subsp. lactis (strain IL1403) (Streptococcus lactis): one group of reactions.

- ATP:L-glutamate 5-phosphotransferase (rxn00179): ADP + L-glutamyl 5-phosphate <=> ATP + L-glutamate [cytoplasm]. Genes: peg.1651
- ATP:(R)-glycerate 3-phosphotransferase (rxn01102): ADP + H(+) + (2R)-3-phosphoglycerate <=> (R)-glycerate + ATP [cytoplasm]. Genes: peg.877
- ATP:4-methyl-5-(2-hydroxyethyl)-thiazole 2-phosphotransferase (rxn03075): ADP + H(+) + 4-methyl-5-(2-phosphooxyethyl)-thiazole <=> ATP + 5-(2-hydroxyethyl)-4-methylthiazole [cytoplasm]. Genes: peg.1299
- ATP:L-homoserine O-phosphotransferase (rxn01300): ADP + O-phospho-L-homoserine + H(+) <=> ATP + L-homoserine [cytoplasm]. Genes: peg.1194
- ATP:NAD+ 2'-phosphotransferase (rxn00077): ADP + NADP(+) + H(+) <=> NAD(+) + ATP [cytoplasm]. Genes: peg.371
- NAD kinase (dTTP) (rxn10060): NAD(+) + dTTP <=> NADP(+) + dTDP + H(+) [cytoplasm]. Genes: peg.371
- ATP:4-amino-2-methyl-5-phosphomethylpyrimidine phosphotransferase (rxn03108): 4-amino-2-methyl-5-(diphosphooxymethyl)pyrimidine + ADP <=> 4-amino-2-methyl-5-(phosphooxymethyl)pyrimidine + ATP [cytoplasm]. Genes: peg.1298 or peg.502
- ATP:pantothenate 4'-phosphotransferase (rxn12510): ADP + H(+) + (R)-4'-phosphopantothenate <=> ATP + (R)-pantothenate [cytoplasm]. Genes: peg.1485
- ATP:pyruvate 2-O-phosphotransferase (rxn00148): ADP + H(+) + phosphoenolpyruvate <=> ATP + pyruvate [cytoplasm]. Genes: peg.1367
- ATP:shikimate 3-phosphotransferase (rxn01739): ADP + 3-phosphoshikimate + H(+) <=> ATP + shikimate [cytoplasm]. Genes: peg.1787
- ATP:thymidine 5'-phosphotransferase (rxn01143): ADP + H(+) + dTMP <=> ATP + thymidine [cytoplasm]. Genes: peg.608
- ATP:thiamine diphosphotransferase (rxn00440): AMP + H(+) + thiamine diphosphate <=> ATP + thiamine [cytoplasm]. Genes: peg.1870
- ATP:dUMP phosphotransferase (rxn01517): ADP + dUDP <=> ATP + dUMP [cytoplasm]. Genes: peg.2064
- ATP:D-fructose 6-phosphotransferase (rxn00547): beta-D-fructose 6-phosphate + ADP + H(+) <=> D-fructose + ATP [cytoplasm]. Genes: peg.1528
- ATP:beta-D-glucose 6-phosphotransferase (rxn01169): beta-D-glucose 6-phosphate + ADP + H(+) <=> beta-D-glucose + ATP [cytoplasm]. Genes: peg.2077
- diacylglycerol kinase (n-C14:0) (rxn08295): ADP + 1,2-ditetradecanoyl-sn-glycerol 3-phosphate <=> ATP + 1,2 ditetradecanoylglycerol [cytoplasm]. Genes: peg.1119
- diacylglycerol kinase (n-C16:0) (rxn08297): ADP + 1,2-dihexadecanoyl-sn-glycerol 3-phosphate <=> ATP + 1,2-dihexadecanoyl-sn-glycerol [cytoplasm]. Genes: peg.1119
- diacylglycerol kinase (n-C18:0) (rxn08299): ADP + 1,2-dioctadecanoyl-sn-glycerol 3-phosphate <=> ATP + 1,2-dioctadecanoylglycerol [cytoplasm]. Genes: peg.1119
- Phosphatidylglycerol synthase (n-C14:0) (rxn09109): CMP + Phosphatidylglycerophosphate (ditetradecanoyl, n-C14:0) <=> sn-glycerol 3-phosphate + CDP-1,2-ditetradecanoylglycerol [cytoplasm]. Genes: peg.2023
- Phosphatidylglycerol synthase (n-C14:1) (rxn09110): CMP + Phosphatidylglycerophosphate (ditetradec-7-enoyl, n-C14:1) <=> sn-glycerol 3-phosphate + CDP-1,2-ditetradec-7-enoylglycerol [cytoplasm]. Genes: peg.2023
- Phosphatidylglycerol synthase (n-C18:1) (rxn09114): CMP + Phosphatidylglycerophosphate (dioctadec-11-enoyl, n-C18:1) <=> sn-glycerol 3-phosphate + CDP-1,2-dioctadec-11-enoylglycerol [cytoplasm]. Genes: peg.2023
- CDP-glycerol:poly(glycerophosphate) glycerophosphotransferase (rxn10192): 45 CMP + Prenol-45n teichoic acid <=> N-acetyl-beta-D-mannosaminyl-(1->4)-N-acetyl-alpha-D-glucosaminyl di-trans,octa-cis-undecaprenyl diphosphate + 45 CDP-glycerol [cytoplasm]. Genes: peg.941 and peg.949
- isoheptadecanoyl-phosphatidate cytidylyltransferase (rxn10220): CTP + 1,2-diisoheptadecanoyl-sn-glycerol 3-phosphate <=> diphosphate + CDP-1,2-diisoheptadecanoylglycerol [cytoplasm]. Genes: peg.2184
- anteisoheptadecanoyl-phosphatidate cytidylyltransferase (rxn10221): CTP + 1,2-dianteisoheptadecanoyl-sn-glycerol 3-phosphate <=> diphosphate + CDP-1,2-dianteisoheptadecanoylglycerol [cytoplasm]. Genes: peg.2184
- isotetradecanoyl-phosphatidate cytidylyltransferase (rxn10222): CTP + 1,2-diisotetradecanoyl-sn-glycerol 3-phosphate <=> diphosphate + CDP-1,2-diisotetradecanoylglycerol [cytoplasm]. Genes: peg.2184
- isopentadecanoyl-phosphatidate cytidylyltransferase (rxn10223): CTP + 1,2-diisopentadecanoyl-sn-glycerol 3-phosphate <=> diphosphate + CDP-1,2-diisopentadecanoylglycerol [cytoplasm]. Genes: peg.2184
- anteisopentadecanoyl-phosphatidate cytidylyltransferase (rxn10224): CTP + 1,2-dianteisopentadecanoyl-sn-glycerol 3-phosphate <=> diphosphate + CDP-1,2-dianteisopentadecanoylglycerol [cytoplasm]. Genes: peg.2184
- isohexadecanoyl-phosphatidate cytidylyltransferase (rxn10225): CTP + 1,2-diisohexadecanoyl-sn-glycerol 3-phosphate <=> diphosphate + CDP-1,2-diisohexadecanoylglycerol [cytoplasm]. Genes: peg.2184
- isoheptadecanoyl-Diacylglycerol kinase (rxn10253): ADP + 1,2-diisoheptadecanoyl-sn-glycerol 3-phosphate <=> ATP + 1,2-Diisoheptadecanoyl-sn-glycerol [cytoplasm]. Genes: peg.1119
- anteisoheptadecanoyl-Diacylglycerol kinase (rxn10254): ADP + 1,2-dianteisoheptadecanoyl-sn-glycerol 3-phosphate <=> ATP + 1,2-Dianteisoheptadecanoyl-sn-glycerol [cytoplasm]. Genes: peg.1119
- isotetradecanoyl-Diacylglycerol kinase (rxn10255): ADP + 1,2-diisotetradecanoyl-sn-glycerol 3-phosphate <=> ATP + 1,2-Diisotetradecanoyl-sn-glycerol [cytoplasm]. Genes: peg.1119
- isopentadecanoyl-Diacylglycerol kinase (rxn10256): ADP + 1,2-diisopentadecanoyl-sn-glycerol 3-phosphate <=> ATP + 1,2-Diisopentadecanoyl-sn-glycerol [cytoplasm]. Genes: peg.1119
- anteisopentadecanoyl-Diacylglycerol kinase (rxn10257): ADP + 1,2-dianteisopentadecanoyl-sn-glycerol 3-phosphate <=> ATP + 1,2-Dianteisopentadecanoyl-sn-glycerol [cytoplasm]. Genes: peg.1119
- isohexadecanoyl-Diacylglycerol kinase (rxn10258): ADP + 1,2-diisohexadecanoyl-sn-glycerol 3-phosphate <=> ATP + 1,2-Diisohexadecanoyl-sn-glycerol [cytoplasm]. Genes: peg.1119
- isoheptadecanoyl-CDPdiacylglycerol:sn-glycerol-3-phosphate 3-phosphatidyltransferase (rxn10259): CMP + Diisoheptadecanoylphosphatidylglycerophosphate <=> sn-glycerol 3-phosphate + CDP-1,2-diisoheptadecanoylglycerol [cytoplasm]. Genes: peg.2023
- anteisoheptadecanoyl-CDPdiacylglycerol:sn-glycerol-3-phosphate 3-phosphatidyltransferase (rxn10260): CMP + Dianteisoheptadecanoylphosphatidylglycerophosphate <=> sn-glycerol 3-phosphate + CDP-1,2-dianteisoheptadecanoylglycerol [cytoplasm]. Genes: peg.2023
- isotetradecanoyl-CDPdiacylglycerol:sn-glycerol-3-phosphate 3-phosphatidyltransferase (rxn10261): CMP + Diisotetradecanoylphosphatidylglycerophosphate <=> sn-glycerol 3-phosphate + CDP-1,2-diisotetradecanoylglycerol [cytoplasm]. Genes: peg.2023
- isopentadecanoyl-CDPdiacylglycerol:sn-glycerol-3-phosphate 3-phosphatidyltransferase (rxn10262): CMP + Diisopentadecanoylphosphatidylglycerophosphate <=> sn-glycerol 3-phosphate + CDP-1,2-diisopentadecanoylglycerol [cytoplasm]. Genes: peg.2023
- anteisopentadecanoyl-CDPdiacylglycerol:sn-glycerol-3-phosphate 3-phosphatidyltransferase (rxn10263): CMP + Dianteisopentadecanoylphosphatidylglycerophosphate <=> sn-glycerol 3-phosphate + CDP-1,2-dianteisopentadecanoylglycerol [cytoplasm]. Genes: peg.2023
- isohexadecanoyl-CDPdiacylglycerol:sn-glycerol-3-phosphate 3-phosphatidyltransferase (rxn10264): CMP + Diisohexadecanoylphosphatidylglycerophosphate <=> sn-glycerol 3-phosphate + CDP-1,2-diisohexadecanoylglycerol [cytoplasm]. Genes: peg.2023
- palmitoyl-lipoteichoic acid synthesis (n=24), linked, unsubstituted (rxn10289): 24 CMP + Palmitoyllipoteichoic acid (n=24), linked, unsubstituted <=> Diglucosyl-1,2 dipalmitoylglycerol + 24 CDP-glycerol [cytoplasm]. Genes: peg.941
- myristoyl-lipoteichoic acid synthesis (n=24), linked, unsubstituted (rxn10290): 24 CMP + Myristoyllipoteichoic acid (n=24), linked, unsubstituted <=> Diglucosyl-1,2 dimyristoylglycerol + 24 CDP-glycerol [cytoplasm]. Genes: peg.941
- stearoyl-lipoteichoic acid synthesis (n=24), linked, unsubstituted (rxn10291): 24 CMP + Stearoyllipoteichoic acid (n=24), linked, unsubstituted <=> Diglucosyl-1,2 distearoylglycerol + 24 CDP-glycerol [cytoplasm]. Genes: peg.941
- isoheptadecanoyl-lipoteichoic acid synthesis (n=24), linked, unsubstituted (rxn10292): 24 CMP + Isoheptadecanoyllipoteichoic acid (n=24), linked, unsubstituted <=> Diglucosyl-1,2 diisoheptadecanoylglycerol + 24 CDP-glycerol [cytoplasm]. Genes: peg.941
- anteisoheptadecanoyl-lipoteichoic acid synthesis (n=24), linked, unsubstituted (rxn10293): 24 CMP + Anteisoheptadecanoyllipoteichoic acid (n=24), linked, unsubstituted <=> Diglucosyl-1,2 dianteisoheptadecanoylglycerol + 24 CDP-glycerol [cytoplasm]. Genes: peg.941
- isotetradecanoyl-lipoteichoic acid synthesis (n=24), linked, unsubstituted (rxn10294): 24 CMP + Isotetradecanoyllipoteichoic acid (n=24), linked, unsubstituted <=> Diglucosyl-1,2 diisotetradecanoylglycerol + 24 CDP-glycerol [cytoplasm]. Genes: peg.941
- isopentadecanoyl-lipoteichoic acid synthesis (n=24), linked, unsubstituted (rxn10295): 24 CMP + Isopentadecanoyllipoteichoic acid (n=24), linked, unsubstituted <=> Diglucosyl-1,2 diisopentadecanoylglycerol + 24 CDP-glycerol [cytoplasm]. Genes: peg.941
- anteisopentadecanoyl-lipoteichoic acid synthesis (n=24), linked, unsubstituted (rxn10296): 24 CMP + Anteisopentadecanoyllipoteichoic acid (n=24), linked, unsubstituted <=> Diglucosyl-1,2 dianteisopentadecanoylglycerol + 24 CDP-glycerol [cytoplasm]. Genes: peg.941
- isohexadecanoyl-lipoteichoic acid synthesis (n=24), linked, unsubstituted (rxn10297): 24 CMP + Isohexadecanoyllipoteichoic acid (n=24), linked, unsubstituted <=> Diglucosyl-1,2 diisohexadecanoylglycerol + 24 CDP-glycerol [cytoplasm]. Genes: peg.941
- palmitoyl-lipoteichoic acid synthesis (n=24), linked, N-acetylglucosamine substituted (rxn10307): 24 UDP + Palmitoyllipoteichoic acid (n=24), linked, N-acetyl-D-glucosamine <=> 24 UDP-N-acetyl-alpha-D-glucosamine + Palmitoyllipoteichoic acid (n=24), linked, unsubstituted [cytoplasm]. Genes: peg.1840
- myristoyl-lipoteichoic acid synthesis (n=24), linked, N-acetylglucosamine substituted (rxn10308): 24 UDP + Myristoyllipoteichoic acid (n=24), linked, N-acetyl-D-glucosamine <=> 24 UDP-N-acetyl-alpha-D-glucosamine + Myristoyllipoteichoic acid (n=24), linked, unsubstituted [cytoplasm]. Genes: peg.1840
- stearoyl-lipoteichoic acid synthesis (n=24), linked, N-acetylglucosamine substituted (rxn10309): 24 UDP + Stearoyllipoteichoic acid (n=24), linked, N-acetyl-D-glucosamine <=> 24 UDP-N-acetyl-alpha-D-glucosamine + Stearoyllipoteichoic acid (n=24), linked, unsubstituted [cytoplasm]. Genes: peg.1840
- isoheptadecanoyl-lipoteichoic acid synthesis (n=24), linked, N-acetylglucosamine substituted (rxn10310): 24 UDP + Isoheptadecanoyllipoteichoic acid (n=24), linked, N-acetyl-D-glucosamine <=> 24 UDP-N-acetyl-alpha-D-glucosamine + Isoheptadecanoyllipoteichoic acid (n=24), linked, unsubstituted [cytoplasm]. Genes: peg.1840
- anteisoheptadecanoyl-lipoteichoic acid synthesis (n=24), linked, N-acetylglucosamine substituted (rxn10311): 24 UDP + Anteisoheptadecanoyllipoteichoic acid (n=24), linked, N-acetyl-D-glucosamine <=> 24 UDP-N-acetyl-alpha-D-glucosamine + Anteisoheptadecanoyllipoteichoic acid (n=24), linked, unsubstituted [cytoplasm]. Genes: peg.1840
- isotetradecanoyl-lipoteichoic acid synthesis (n=24), linked, N-acetylglucosamine substituted (rxn10312): 24 UDP + Isotetradecanoyllipoteichoic acid (n=24), linked, N-acetyl-D-glucosamine <=> 24 UDP-N-acetyl-alpha-D-glucosamine + Isotetradecanoyllipoteichoic acid (n=24), linked, unsubstituted [cytoplasm]. Genes: peg.1840
- isopentadecanoyl-lipoteichoic acid synthesis (n=24), linked, N-acetylglucosamine substituted (rxn10313): 24 UDP + Isopentadecanoyllipoteichoic acid (n=24), linked, N-acetyl-D-glucosamine <=> 24 UDP-N-acetyl-alpha-D-glucosamine + Isopentadecanoyllipoteichoic acid (n=24), linked, unsubstituted [cytoplasm]. Genes: peg.1840
- anteisopentadecanoyl-lipoteichoic acid synthesis (n=24), linked, N-acetylglucosamine substituted (rxn10314): 24 UDP + Anteisopentadecanoyllipoteichoic acid (n=24), linked, N-acetyl-D-glucosamine <=> 24 UDP-N-acetyl-alpha-D-glucosamine + Anteisopentadecanoyllipoteichoic acid (n=24), linked, unsubstituted [cytoplasm]. Genes: peg.1840
- isohexadecanoyl-lipoteichoic acid synthesis (n=24), linked, N-acetylglucosamine substituted (rxn10315): 24 UDP + Isohexadecanoyllipoteichoic acid (n=24), linked, N-acetyl-D-glucosamine <=> 24 UDP-N-acetyl-alpha-D-glucosamine + Isohexadecanoyllipoteichoic acid (n=24), linked, unsubstituted [cytoplasm]. Genes: peg.1840
- ATP:2-amino-4-hydroxy-6-hydroxymethyl-7,8-dihydropteridine 6'-pyrophosphotransferase (rxn02503): AMP + H(+) + (7,8-dihydropterin-6-yl)methyl diphosphate <=> ATP + 6-hydroxymethyl-7,8-dihydropterin [cytoplasm]. Genes: peg.1188
- ATP:(R)-mevalonate 5-phosphotransferase (rxn01607): ADP + H(+) + (R)-5-phosphomevalonate <=> (R)-mevalonate + ATP [cytoplasm]. Genes: peg.412
- UDP-N-acetylmuramoyl-L-alanyl-gamma-D-glutamyl-meso-2,6-diaminopimeloyl-D-alanyl-D-alanine:undecaprenyl-phosphate phospho-N-acetylmuramoyl-pentapeptide-transferase (rxn03904): UMP + di-trans,octa-cis-undecaprenyl diphospho-N-acetyl-alpha-D-muramoyl-L-alanyl-D-glutamyl-meso-2,6-diaminopimeloyl-D-alanyl-D-alanine <=> all-trans-undecaprenyl phosphate + UDP-N-acetylmuramoyl-L-alanyl-D-glutamyl-6-carboxy-L-lysyl-D-alanyl- D-alanine [cytoplasm]. Genes: peg.889
- ATP:Sedoheptulose 7-phosphate 1-phosphotransferase (rxn01343): ADP + H(+) + D-sedoheptulose 1,7-bisphosphate <=> ATP + D-sedoheptulose 7-phosphate [cytoplasm]. Genes: peg.1368
- Phosphatidylglycerol synthase (n-C16:0) (rxn09111): CMP + Phosphatidylglycerophosphate dihexadecanoyl <=> sn-glycerol 3-phosphate + CDP-1,2-dihexadecanoylglycerol [cytoplasm]. Genes: peg.2023
- Phosphatidylglycerol synthase (n-C16:1) (rxn09112): CMP + Phosphatidylglycerophosphate dihexadec-9-enoyl <=> sn-glycerol 3-phosphate + CDP-1,2-dihexadec-9-enoylglycerol [cytoplasm]. Genes: peg.2023
- Phosphatidylglycerol synthase (n-C18:0) (rxn09113): CMP + Phosphatidylglycerophosphate dioctadecanoyl <=> 1,2-dioctadecanoyl-sn-glycero-3-cytidine 5'-diphosphate + sn-glycerol 3-phosphate [cytoplasm]. Genes: peg.2023
- ATP:(R)-5-phosphomevalonate phosphotransferase (rxn02322): ADP + (R)-5-diphosphomevalonate <=> ATP + (R)-5-phosphomevalonate [cytoplasm]. Genes: peg.414
- UTP:N-acetyl-alpha-D-glucosamine-1-phosphate uridylyltransferase (rxn00293): UTP + N-acetyl-D-mannosamine 1-phosphate + H(+) <=> diphosphate + UDP-N-acetyl-alpha-D-glucosamine [cytoplasm]. Genes: peg.1929
- UDPMurAc(oyl-L-Ala-D-gamma-Glu-L-Lys-D-Ala-D-Ala):undecaprenyl-phosphate phospho-N-acetylmuramoyl-pentapeptide-transferase (rxn03903): UMP + Mur2Ac(oyl-L-Ala-gamma-D-Glu-L-Lys-D-Ala-D-Ala)-di-trans,octa-cis-undecaprenyl diphosphate <=> all-trans-undecaprenyl phosphate + UDP-N-acetyl-alpha-D-muramoyl-L-alanyl-gamma-D-glutamyl-L-lysyl-D-alanyl-D-alanine [cytoplasm]. Genes: peg.889
- UDP-N-acetyl-D-glucosamine:undecaprenyl-phosphate N-acetyl-D-glucosamine phosphotransferase (rxn08040): N-acetyl-alpha-D-glucosaminyl-di-trans,octa-cis-undecaprenyl diphosphate + UMP <=> UDP-N-acetyl-alpha-D-glucosamine + all-trans-undecaprenyl phosphate [cytoplasm]. Genes: peg.1840
- CoA:apo-[acyl-carrier-protein] pantetheinephosphotransferase (rxn06023): adenosine 3',5'-bisphosphate + ACP <=> CoA + Apoprotein [acyl carrier protein] [cytoplasm]. Genes: peg.863
- ATP:carbamate phosphotransferase (rxn00114): ADP + carbamoyl phosphate + 2 H(+) <=> ATP + CO2 + NH4(+) [cytoplasm]. Genes: peg.1740 or (peg.2087 and peg.2088)
- CDP-diacylglycerol synthetase (n-C14:0) (rxn08307): CTP + 1,2-ditetradecanoyl-sn-glycerol 3-phosphate <=> diphosphate + CDP-1,2-ditetradecanoylglycerol [cytoplasm]. Genes: peg.2184
- CDP-diacylglycerol synthetase (n-C14:1) (rxn08308): CTP + 1,2-ditetradec-7-enoyl-sn-glycerol 3-phosphate <=> diphosphate + CDP-1,2-ditetradec-7-enoylglycerol [cytoplasm]. Genes: peg.2184
- CDP-diacylglycerol synthetase (n-C16:0) (rxn08309): CTP + 1,2-dihexadecanoyl-sn-glycerol 3-phosphate <=> diphosphate + CDP-1,2-dihexadecanoylglycerol [cytoplasm]. Genes: peg.2184
- CDP-diacylglycerol synthetase (n-C16:1) (rxn08310): CTP + 1,2-dihexadec-9-enoyl-sn-glycerol 3-phosphate <=> diphosphate + CDP-1,2-dihexadec-9-enoylglycerol [cytoplasm]. Genes: peg.2184
- CDP-diacylglycerol synthetase (n-C18:0) (rxn08311): CTP + 1,2-dioctadecanoyl-sn-glycerol 3-phosphate <=> diphosphate + 1,2-dioctadecanoyl-sn-glycero-3-cytidine 5'-diphosphate [cytoplasm]. Genes: peg.2184
- CDP-diacylglycerol synthetase (n-C18:1) (rxn08312): CTP + 1,2-dioctadec-11-enoyl-sn-glycerol 3-phosphate <=> diphosphate + CDP-1,2-dioctadec-11-enoylglycerol [cytoplasm]. Genes: peg.2184
- ATP:dGMP phosphotransferase (rxn01509): ADP + dGDP <=> ATP + dGMP [cytoplasm]. Genes: peg.1945
- ATP:deoxyguanosine 5'-phosphotransferase (rxn01444): ADP + H(+) + dGMP <=> ATP + 2'-deoxyguanosine [cytoplasm]. Genes: peg.1192 or peg.510
- ATP:GMP phosphotransferase (rxn00239): GMP + ATP <=> GDP + ADP [cytoplasm]. Genes: peg.1945
- Guanylate kinase (rxn09562): GMP + dATP <=> GDP + dADP [cytoplasm]. Genes: peg.1945
- ATP:GTP 3'-diphosphotransferase (rxn00303): GTP + ATP <=> AMP + guanosine 3'-diphosphate 5'-triphosphate [cytoplasm]. Genes: peg.113 or peg.895
- ATP:4-amino-5-hydroxymethyl-2-methylpyrimidine 5-phosphotransferase (rxn02484): 4-amino-2-methyl-5-(phosphooxymethyl)pyrimidine + ADP + H(+) <=> 4-amino-5-hydroxymethyl-2-methylpyrimidine + ATP [cytoplasm]. Genes: peg.1298 or peg.502
- ATP:nicotinamide-nucleotide adenylyltransferase (rxn02155): deamido-NAD(+) + diphosphate <=> nicotinate beta-D-ribonucleotide + ATP + H(+) [cytoplasm]. Genes: peg.1131 or peg.233
- Phosphatidylglycerol synthase (n-C12:0) (rxn09108): CMP + Phosphatidylglycerophosphate (didodecanoyl, n-C12:0) <=> sn-glycerol 3-phosphate + CDP-1,2-didodecanoylglycerol [cytoplasm]. Genes: peg.2023
- ATP:N-ribosylnicotinamide 5'-phosphotransferase (rxn01671): beta-nicotinamide D-riboside + ATP <=> ADP + H(+) + beta-nicotinamide D-ribonucleotide [cytoplasm]. Genes: peg.2041
- ATP:UMP phosphotransferase (rxn00119): UDP + ADP <=> UMP + ATP [cytoplasm]. Genes: peg.2064
- ATP:uridine 5'-phosphotransferase (rxn00709): uridine + ATP <=> ADP + UMP + H(+) [cytoplasm]. Genes: peg.1702
- GTP:uridine 5'-phosphotransferase (rxn00713): uridine + GTP <=> GDP + UMP + H(+) [cytoplasm]. Genes: peg.1702
- UTP:cytidine 5'-phosphotransferase (rxn00368): UTP + cytidine <=> UDP + CMP + H(+) [cytoplasm]. Genes: peg.1702
- UTP:uridine 5'-phosphotransferase (rxn00712): UTP + uridine <=> UDP + UMP + H(+) [cytoplasm]. Genes: peg.1702
- ITP:cytidine 5'-phosphotransferase (rxn00707): CMP + IDP + H(+) <=> ITP + cytidine [cytoplasm]. Genes: peg.1747
- ATP:D-ribose-5-phosphate diphosphotransferase (rxn00770): alpha-D-ribofuranose 5-phosphate + ATP <=> 5-phospho-alpha-D-ribose 1-diphosphate + AMP + 3 H(+) [cytoplasm]. Genes: peg.1903 or peg.834
- ITP:uridine 5'-phosphotransferase (rxn00715): uridine + ITP <=> IDP + UMP + H(+) [cytoplasm]. Genes: peg.1702
- ATP:N-acyl-D-mannosamine 6-phosphotransferase (rxn01951): N-acetyl-D-mannosamine + ATP + H(+) <=> N-acetyl-D-mannosamine 6-phosphate + ADP [cytoplasm]. Genes: peg.1529
- ATP:pantetheine-4'-phosphate adenylyltransferase (rxn02175): 3'-dephospho-CoA + diphosphate <=> ATP + H(+) + (R)-4'-phosphopantetheine [cytoplasm]. Genes: peg.2217
- ATP:CMP phosphotransferase (rxn00364): CDP + ADP <=> CMP + ATP [cytoplasm]. Genes: peg.1747
- CDP-diacylglycerol synthetase (n-C12:0) (rxn08306): CTP + 1,2-didodecanoyl-sn-glycerol 3-phosphate <=> diphosphate + CDP-1,2-didodecanoylglycerol [cytoplasm]. Genes: peg.2184
- dATP:cytidine 5'-phosphotransferase (rxn01128): CMP + H(+) + dADP <=> cytidine + dATP [cytoplasm]. Genes: peg.1702
- dATP:uridine 5'-phosphotransferase (rxn01129): uridine + dATP <=> UMP + H(+) + dADP [cytoplasm]. Genes: peg.1702
- dCTP:cytidine 5'-phosphotransferase (rxn01705): CMP + H(+) + dCDP <=> cytidine + dCTP [cytoplasm]. Genes: peg.1702
- dCTP:uridine 5'-phosphotransferase (rxn01674): uridine + dCTP <=> UMP + H(+) + dCDP [cytoplasm]. Genes: peg.1702
- dGTP:cytidine 5'-phosphotransferase (rxn01510): CMP + H(+) + dGDP <=> cytidine + dGTP [cytoplasm]. Genes: peg.1702
- dGTP:uridine 5'-phosphotransferase (rxn01370): uridine + dGTP <=> UMP + H(+) + dGDP [cytoplasm]. Genes: peg.1702
- ATP:dephospho-CoA 3'-phosphotransferase (rxn00100): 3'-dephospho-CoA + ATP => ADP + CoA + H(+) [cytoplasm]. Genes: peg.683
- dTTP:cytidine 5'-phosphotransferase (rxn01515): CMP + dTDP + H(+) <=> cytidine + dTTP [cytoplasm]. Genes: peg.1702
- dTTP:uridine 5'-phosphotransferase (rxn01516): uridine + dTTP <=> UMP + dTDP + H(+) [cytoplasm]. Genes: peg.1702
- dUTP:cytidine 5'-phosphotransferase (rxn01706): CMP + H(+) + dUDP <=> cytidine + dUTP [cytoplasm]. Genes: peg.1702
- dUTP:uridine 5'-phosphotransferase (rxn01679): uridine + dUTP <=> UMP + H(+) + dUDP [cytoplasm]. Genes: peg.1702
- ATP:3-phospho-D-glycerate 1-phosphotransferase (rxn01100): (2R)-3-phospho-glyceroyl phosphate + ADP <=> ATP + (2R)-3-phosphoglycerate [cytoplasm]. Genes: peg.253
- ATP:D-galactose 1-phosphotransferase (rxn00808): D-galactose + ATP <=> ADP + alpha-D-galactose 1-phosphate + H(+) [cytoplasm]. Genes: peg.2037
- ATP:glycerol 3-phosphotransferase (rxn00615): ADP + sn-glycerol 3-phosphate + H(+) <=> ATP + glycerol [cytoplasm]. Genes: peg.1281
- ATP:D-Gluconate 6-phosphotransferase (rxn01275): ADP + 6-phospho-D-gluconate + H(+) <=> D-gluconate + ATP [cytoplasm]. Genes: peg.2239
- dTTP:alpha-D-glucose-1-phosphate thymidylyltransferase (rxn01675): diphosphate + dTDP-alpha-D-glucose <=> alpha-D-glucose 1-phosphate + H(+) + dTTP [cytoplasm]. Genes: peg.202
- ATP:2-dehydro-3-deoxy-D-gluconate 6-phosphotransferase (rxn01123): ADP + 2-dehydro-3-deoxy-6-phospho-D-gluconate + H(+) <=> 2-dehydro-3-deoxy-D-gluconate + ATP [cytoplasm]. Genes: peg.1669
- UTP:alpha-D-galactose-1-phosphate uridylyltransferase (rxn00355): UTP + alpha-D-galactose 1-phosphate + H(+) <=> UDP-alpha-D-galactose + diphosphate [cytoplasm]. Genes: peg.2036 or peg.856
- ATP:alpha-D-glucose-1-phosphate adenylyltransferase (rxn00695): diphosphate + ADP-alpha-D-glucose <=> alpha-D-glucose 1-phosphate + ATP + H(+) [cytoplasm]. Genes: peg.715 and peg.716
- ATP:D-tagatose-6-phosphate 1-phosphotransferase (rxn02314): D-tagatofuranose 6-phosphate + ATP <=> ADP + D-tagatofuranose 1,6-bisphosphate + H(+) [cytoplasm]. Genes: peg.1368 or peg.981
- ATP:D-fructose-6-phosphate 1-phosphotransferase (rxn00545): beta-D-fructose 6-phosphate + ATP <=> ADP + beta-D-fructose 1,6-bisphosphate + H(+) [cytoplasm]. Genes: peg.1368
- ATP:D-xylulose 5-phosphotransferase (rxn01199): ADP + D-xylulose 5-phosphate + H(+) <=> ATP + alpha-D-xylulofuranose [cytoplasm]. Genes: peg.1549
- ATP:D-fructose-1-phosphate 6-phosphotransferase (rxn01492): ADP + beta-D-fructose 1,6-bisphosphate + H(+) <=> beta-D-fructose 1-phosphate + ATP [cytoplasm]. Genes: peg.981
- R02750 (rxn01987): ADP + 2-deoxy-D-ribose 5-phosphate + H(+) <=> ATP + 2-deoxy-D-ribose [cytoplasm]. Genes: peg.1681
- UTP:alpha-D-glucose-1-phosphate uridylyltransferase (rxn00213): UTP + alpha-D-glucose 1-phosphate + H(+) <=> diphosphate + UDP-alpha-D-glucose [cytoplasm]. Genes: peg.1374
- CTP:sn-glycerol-3-phosphate cytidylyltransferase (rxn00621): CTP + sn-glycerol 3-phosphate + H(+) <=> diphosphate + CDP-glycerol [cytoplasm]. Genes: peg.946 or peg.226
- ATP:D-ribose 5-phosphotransferase (rxn00772): ADP + alpha-D-ribofuranose 5-phosphate <=> D-ribose + ATP + H(+) [cytoplasm]. Genes: peg.1681
- ATP:cytidine 5'-phosphotransferase (rxn00365): CMP + ADP + H(+) <=> cytidine + ATP [cytoplasm]. Genes: peg.1702
- GTP:cytidine 5'-phosphotransferase (rxn00369): GDP + CMP + H(+) <=> GTP + cytidine [cytoplasm]. Genes: peg.1702
- ATP:D-glucose 6-phosphotransferase (rxn00216): ADP + D-glucose 6-phosphate + H(+) <=> D-glucose + ATP [cytoplasm]. Genes: peg.2077
- ATP:riboflavin 5'-phosphotransferase (rxn00392): ADP + FMN <=> ATP + 2 H(+) + riboflavin [cytoplasm]. Genes: peg.1159
- ATP:FMN adenylyltransferase (rxn00122): FMN + ATP + H(+) => diphosphate + FAD [cytoplasm]. Genes: peg.1159
- ATP:N-acetyl-L-glutamate 5-phosphotransferase (rxn01917): ADP + N-acetyl-L-glutamyl 5-phosphate <=> ATP + N-acetyl-L-glutamate [cytoplasm]. Genes: peg.820
- ATP:L-aspartate 4-phosphotransferase (rxn00337): ADP + 4-phospho-L-aspartate <=> L-aspartate + ATP [cytoplasm]. Genes: peg.759
- ATP:acetate phosphotransferase (rxn00225): ADP + acetyl phosphate <=> ATP + acetate [cytoplasm]. Genes: peg.2066 and peg.2067
- ATP:AMP phosphotransferase (rxn00097): 2 ADP <=> AMP + ATP [cytoplasm]. Genes: peg.2132
- adenylate kinase (Inorganic triphosphate) (rxn10052): ADP + diphosphate <=> AMP + H(+) + triphosphate [cytoplasm]. Genes: peg.2132
- ATP:nicotinamide-nucleotide adenylyltransferase (rxn00105): diphosphate + NAD(+) <=> ATP + H(+) + beta-nicotinamide D-ribonucleotide [cytoplasm]. Genes: peg.1131 or peg.2041 or peg.233
- ATP:propanoate phosphotransferase (rxn00985): propanoate + ATP <=> ADP + propanoyl phosphate [cytoplasm]. Genes: peg.2066 and peg.2067
- ATP:dAMP phosphotransferase (rxn01127): ADP + dADP <=> ATP + dAMP [cytoplasm]. Genes: peg.2132
- ATP:dCMP phosphotransferase (rxn01219): ADP + dCDP <=> ATP + dCMP [cytoplasm]. Genes: peg.1747
- ATP:deoxyadenosine 5'-phosphotransferase (rxn01508): ADP + H(+) + dAMP <=> ATP + 2'-deoxyadenosine [cytoplasm]. Genes: peg.1192 or peg.510
- diacylglycerol kinase (n-C12:0) (rxn08294): ADP + 1,2-didodecanoyl-sn-glycerol 3-phosphate <=> ATP + 1,2-Diacyl-sn-glycerol (didodecanoyl, n-C12:0) [cytoplasm]. Genes: peg.1119
- diacylglycerol kinase (n-C14:1) (rxn08296): ADP + 1,2-ditetradec-7-enoyl-sn-glycerol 3-phosphate <=> ATP + 1,2-Diacyl-sn-glycerol (ditetradec-7-enoyl, n-C14:1) [cytoplasm]. Genes: peg.1119
- diacylglycerol kinase (n-C16:1) (rxn08298): ADP + 1,2-dihexadec-9-enoyl-sn-glycerol 3-phosphate <=> ATP + 1,2-Diacyl-sn-glycerol (dihexadec-9-enoyl, n-C16:1) [cytoplasm]. Genes: peg.1119
- diacylglycerol kinase (n-C18:1) (rxn08300): ADP + 1,2-dioctadec-11-enoyl-sn-glycerol 3-phosphate <=> ATP + 1,2-Diacyl-sn-glycerol (dioctadec-11-enoyl, n-C18:1) [cytoplasm]. Genes: peg.1119
- Phosphoenolpyruvate:glycerone phosphotransferase (rxn00745): pyruvate + dihydroxyacetone phosphate <=> dihydroxyacetone + phosphoenolpyruvate [cytoplasm]. Genes: peg.124 and peg.125 and peg.256 and peg.257 and peg.258
- ATP:dTMP phosphotransferase (rxn01513): ADP + dTDP <=> ATP + dTMP [cytoplasm]. Genes: peg.406
- ATP:deoxyuridine 5'-phosphotransferase (rxn01518): ADP + H(+) + dUMP <=> ATP + 2'-deoxyuridine [cytoplasm]. Genes: peg.608

Group: Transferases: transferring phosphorus-containing groups (EC 2.7)
